A KEGG organism pathway
Organism: Polynucleobacter wuianus (Prokaryotes > Bacteria > Betaproteobacteria > Polynucleobacter)
The steps and any description are KEGG's general ones. This genome's genes are matched to them by orthology.

## Reaction sequence 1
(1) Nitrate <=> Nitrite. Nitrite + Acceptor + H2O <=> Nitrate + Reduced acceptor (R00798, EC 1.7.99.-). Catalysed by assimilatory nitrate reductase catalytic subunit: A8O14_08555.
(2) Nitrite => Ammonia. Ammonia + 3 NAD+ + 2 H2O <=> Nitrite + 3 NADH + 3 H+ (R00787, EC 1.7.1.4). Catalysed by nitrite reductase [NAD(P)H] small subunit: A8O14_08560; nitrite reductase [NAD(P)H] large subunit: A8O14_08565. Alternatively: Ammonia + 3 NADP+ + 2 H2O <=> Nitrite + 3 NADPH + 3 H+ (R00789, EC 1.7.1.4). Catalysed by nitrite reductase [NAD(P)H] small subunit: A8O14_08560; nitrite reductase [NAD(P)H] large subunit: A8O14_08565.

## Further reactions
  L-Glutamate <=> Ammonia. L-Glutamate + NADP+ + H2O <=> 2-Oxoglutarate + Ammonia + NADPH + H+ (R00248, EC 1.4.1.13). Catalysed by glutamate synthase (NADPH) large chain: A8O14_00510; glutamate synthase (NADPH) small chain: gltD (A8O14_00515).
  L-Glutamine => L-Glutamate. 2 L-Glutamate + NADP+ <=> L-Glutamine + 2-Oxoglutarate + NADPH + H+ (R00114, EC 1.4.1.13). Catalysed by glutamate synthase (NADPH) large chain: A8O14_00510; glutamate synthase (NADPH) small chain: gltD.
  CO2 => HCO3-. HCO3- + H+ <=> CO2 + H2O (R10092, EC 4.2.1.1). Catalysed by carbonic anhydrase: A8O14_11260; carbonic anhydrase: A8O14_10365.
  HCO3- + Cyanate => Carbamate. Cyanate + H+ + HCO3- <=> CO2 + Carbamate (R03546, EC 4.2.1.104). Catalysed by cyanate lyase: A8O14_08595.

## Other genes on the map
  A8O14_08570: nitrate transporter [K15576]
  A8O14_08580: nitrate ABC transporter substrate-binding protein [K15576]
  A8O14_08585: nitrate ABC transporter, permease protein [K15577]
  A8O14_08590: nitrate/sulfonate/bicarbonate ABC transporter ATP-binding protein [K15578; EC 7.3.2.4]

## Compounds on the reference map, across all species
Oxygen; CO2; Ammonia; L-Glutamate; Formate; L-Glutamine; Nitrite; Carbamoyl phosphate; Hydroxylamine; Nitrate; HCO3-; Formamide; Nitric oxide; Nitrogen; Nitrile; Nitrous oxide; Cyanate; Carbamate; Hydrazine; Nitroalkane

Name of this pathway: Nitrogen metabolism - Polynucleobacter wuianus
KEGG pathway pwu00910
Class: Metabolism > Energy metabolism

The biological process of the nitrogen cycle is a complex interplay among different microorganisms catalyzing different reactions, where nitrogen is found in various oxidation states ranging from +5 in nitrate to -3 in ammonia. The core nitrogen cycle involves four reduction pathways and two oxidation pathways. Nitrogen fixation is the process of reducing atmospheric molecular nitrogen to ammonia, a biologically useful reduced form incorporated into amino acids and other vital compounds. The ability of fixing atmospheric nitrogen by the nitrogenase enzyme complex is present in restricted prokaryotes (diazotrophs). The other reduction pathways are assimilatory nitrate reduction and dissimilatory nitrate reduction both for conversion to ammonia, and denitrification. Denitrification is a respiration in which nitrate or nitrite is reduced as a terminal electron acceptor under low oxygen or anoxic conditions, producing gaseous nitrogen compounds (N2, NO and N2O) to the atmosphere. The two oxidation pathways are nitrification and anaerobic ammonium oxidation (anammox). Nitrification is the oxidation of ammonia (NH3) with oxygen into nitrite followed by the oxidation of nitrite into nitrate. The first step is performed by ammonia-oxidizing microorganisms (e.g., Nitrosomonas and Nitrosococcus) and the second step by nitrite-oxidizing microorganisms (e.g., Nitrobacter). Anammox is a biochemical process of oxidizing ammonium (NH4+) into dinitrogen gas (N2) using nitrite as an electron acceptor. It occurs in the anammoxosome, a membrane bound compartment inside the cytoplasm, of anammox bacteria (e.g., Planctomycetes).

## Modules complete in this genome
  Assimilatory nitrate reduction, nitrate => ammonia (M00531)

## Related pathways
  Arginine biosynthesis; Alanine, aspartate and glutamate metabolism; Cyanoamino acid metabolism; Glyoxylate and dicarboxylate metabolism; Methane metabolism; Other carbon fixation pathways
